Biotin biosynthesis in Taishania pollutisoli

Class: Cofactor biosynthesis. Proteins placed by automatic annotation (unreviewed entries).

Sub-pathway: 7,8-diaminononanoate from 8-amino-7-oxononanoate (SAM route)
Step 1 of 1: adenosylmethionine--8-amino-7-oxononanoate transaminase (EC 2.6.1.62). Genes: bioA (H9Y05_05140, A0A8J6TS76)
  (8S)-8-amino-7-oxononanoate + S-adenosyl-L-methionine = S-adenosyl-4-methylsulfanyl-2-oxobutanoate + (7R,8S)-7,8-diammoniononanoate [RHEA:16861]

Sub-pathway: biotin from 7,8-diaminononanoate
Step 1 of 2: dethiobiotin synthase (EC 6.3.3.3). Genes: bioD (H9Y05_05135, A0A8J6PHU3)
  (7R,8S)-7,8-diammoniononanoate + CO2 + ATP = (4R,5S)-dethiobiotin + ADP + phosphate + 3 H(+) [RHEA:15805]
Step 2 of 2: biotin synthase (EC 2.8.1.6). Genes: bioB (H9Y05_09960, A0A8J6PJH4)
  (4R,5S)-dethiobiotin + (sulfur carrier)-SH + 2 reduced [2Fe-2S]-[ferredoxin] + 2 S-adenosyl-L-methionine = (sulfur carrier)-H + biotin + 2 5'-deoxyadenosine + 2 L-methionine + 2 oxidized [2Fe-2S]-[ferredoxin] [RHEA:22060]
